L-glutamate biosynthesis via GLT pathway in Malus domestica

Class: Amino-acid biosynthesis. Proteins placed by automatic annotation (unreviewed entries).

Sub-pathway: L-glutamate from 2-oxoglutarate and L-glutamine (NAD(+) route)
Step 1 of 1: glutamate synthase (NADH) (EC 1.4.1.14). Genes: DVH24_024909 (A0A498JJN8), DVH24_022418 (A0A498KPB2)
  2 L-glutamate + NAD(+) = L-glutamine + 2-oxoglutarate + NADH + H(+) [RHEA:13753]
